Folate biosynthesis in Candidatus Bandiella numerosa

Genome GCF_029981845.1 (Alphaproteobacteria); 5 of 9 orthologous groups present.

- FolE, GTP cyclohydrolase I (COG0302; EC 3.5.4.16): N3Z17_RS03070 (WP_282472539.1, 199 aa)
  GTP + H2O = 7,8-dihydroneopterin 3'-triphosphate + formate + H(+)
- FolB, Dihydroneopterin aldolase (COG1539; EC 4.1.2.25): N3Z17_RS03705 (WP_282471396.1, 126 aa)
  7,8-dihydroneopterin = 6-hydroxymethyl-7,8-dihydropterin + glycolaldehyde
- FolK, 7,8-dihydro-6-hydroxymethylpterin-pyrophosphokinase (COG0801; EC 2.7.6.3): N3Z17_RS01975 (WP_282472338.1, 165 aa)
  6-hydroxymethyl-7,8-dihydropterin + ATP = (7,8-dihydropterin-6-yl)methyl diphosphate + AMP + H(+)
- FolP, Dihydropteroate synthase (COG0294; EC 2.5.1.15): N3Z17_RS06865 (WP_282471974.1, 259 aa)
  (7,8-dihydropterin-6-yl)methyl diphosphate + 4-aminobenzoate = 7,8-dihydropteroate + diphosphate
- FolC, Folylpolyglutamate synthase/Dihydrofolate synthase (COG0285; EC 6.3.2.12;EC 6.3.2.17): N3Z17_RS03850 (WP_282471423.1, 426 aa)
  7,8-dihydropteroate + L-glutamate + ATP = 7,8-dihydrofolate + ADP + phosphate + H(+); (6S)-5,6,7,8-tetrahydrofolyl-(gamma-L-Glu)(n) + L-glutamate + ATP = (6S)-5,6,7,8-tetrahydrofolyl-(gamma-L-Glu)(n+1) + ADP + phosphate + H(+)
Not found in this genome: FolE2 (COG1469), NIF3 (COG0327), PhoA (COG1785), FolA (COG0262)
